A KEGG organism pathway
Organism: Gavia stellata (red-throated loon) (Eukaryotes > Animals > Birds > other Neoaves)
The steps and any description are KEGG's general ones. This genome's genes are matched to them by orthology.
Only part of this genome's gene assignments is listed here.

## Genes
  CDC34 (104254426): ubiquitin-conjugating enzyme E2 R [K02207; EC 2.3.2.23]
  UBE2R2 (104257771): ubiquitin-conjugating enzyme E2 R [K02207; EC 2.3.2.23]
  UBB (104252960): ubiquitin-large subunit ribosomal protein L40e [K02927]
  RPS27A (104251043): ubiquitin-40S ribosomal protein S27a [K02977]
  SKP1 (104259570): S-phase kinase-associated protein 1 [K03094]
  TRAF6 (104254122): TNF receptor-associated factor 6 [K03175; EC 2.3.2.27]
  CUL1 (104254100): cullin 1 [K03347]
  ANAPC2 (104250854): anaphase-promoting complex subunit 2 [K03349]
  CDC27 (104259740): LOW QUALITY PROTEIN: cell division cycle protein 27 homolog [K03350]
  ANAPC4 (104257474): anaphase-promoting complex subunit 4 [K03351]
  ANAPC5 (104261412): anaphase-promoting complex subunit 5 [K03352]
  CDC16 (104257449): cell division cycle protein 16 homolog [K03353]
  ANAPC7 (104261072): LOW QUALITY PROTEIN: anaphase-promoting complex subunit 7 [K03354]
  CDC23 (104251153): cell division cycle protein 23 homolog [K03355]
  ANAPC10 (104258612): anaphase-promoting complex subunit 10 [K03357]
  BTRC (104255363): F-box/WD repeat-containing protein 1A [K03362]
  FBXW11 (104261016): F-box/WD repeat-containing protein 11 [K03362]
  CDC20 (104262852): cell division cycle protein 20 homolog [K03363]
  FZR1 (104253299): cell division cycle 20-like protein 1, cofactor of APC complex [K03364]
  CUL3 (104250916): cullin 3 [K03869]
  CUL2 (104250742): cullin 2 [K03870]
  VHL (104257232): von Hippel-Lindau disease tumor supressor [K03871]
  ELOC (104253024): elongin-C [K03872]
  ELOB (104259423): elongin-B [K03873]
  SKP2 (104251056): F-box and leucine-rich repeat protein 1 (S-phase kinase-associated protein 2) [K03875]
  MAP3K1 (104256897): LOW QUALITY PROTEIN: mitogen-activated protein kinase kinase kinase 1 [K04416; EC 2.7.11.25]
  SIAH1 (104253223): E3 ubiquitin-protein ligase SIAH1 [K04506; EC 2.3.2.27]
  UBE2L3 (104252885): ubiquitin-conjugating enzyme E2 L3 [K04552; EC 2.3.2.23]
  UBE2J2 (104255845): ubiquitin-conjugating enzyme E2 J2 [K04554; EC 2.3.2.23]
  UBE2G2 (104258897): ubiquitin-conjugating enzyme E2 G2 [K04555; EC 2.3.2.23]
  UBE2G2 (104260831): ubiquitin-conjugating enzyme E2 G2 [K04555; EC 2.3.2.23]
  UBE2K (104257319): ubiquitin-conjugating enzyme (huntingtin interacting protein 2) [K04649; EC 2.3.2.23]
  SMURF1 (104258175): E3 ubiquitin ligase SMURF1/2 [K04678; EC 2.3.2.26]
  SMURF2 (104259213): E3 ubiquitin ligase SMURF1/2 [K04678; EC 2.3.2.26]
  SOCS1 (104262725): suppressor of cytokine signaling 1 [K04694]
  PIAS1 (104250902): E3 SUMO-protein ligase PIAS1 [K04706; EC 2.3.2.-]
  CBL (104250925): E3 ubiquitin-protein ligase CBL [K04707; EC 2.3.2.27]
  XIAP (104257348): E3 ubiquitin-protein ligase XIAP [K04725; EC 2.3.2.27]
  ITCH (104255736): E3 ubiquitin-protein ligase Itchy [K05632; EC 2.3.2.26]
  MDM2 (104264416): E3 ubiquitin-protein ligase Mdm2 isoform X1 [K06643; EC 2.3.2.27]
  UBE2D1 (104252467): ubiquitin-conjugating enzyme E2 D1 isoform X1 [K06689; EC 2.3.2.23]
  RHOBTB1 (104255692): Rho-related BTB domain-containing protein 1/2 [K07868]
  RHOBTB2 (104260676): Rho-related BTB domain-containing protein 1/2 [K07868]
  104263829: midline 1 [K08285; EC 2.3.2.27]
  FBXO2 (104250808): F-box protein 2 [K10099]
  DDB2 (104255028): DNA damage-binding protein 2 [K10140]
  RCHY1 (104250634): RING finger and CHY zinc finger domain-containing protein 1 [K10144; EC 2.3.2.27]
  FBXW7 (104258074): F-box and WD-40 domain protein 7 [K10260]
  FBXW8 (104265063): F-box and WD-40 domain protein 8 [K10264]
  FBXO4 (104254752): F-box protein 4 [K10291]
  KLHL13 (104262533): kelch-like protein 9/13 [K10447]
  DET1 (104261439): de-etiolated-1 [K10571]
  UBE2A (104252619): ubiquitin-conjugating enzyme E2 A [K10573; EC 2.3.2.23]
  UBE2B (104252507): ubiquitin-conjugating enzyme E2 B [K10574; EC 2.3.2.23]
  UBE2G1 (104262691): ubiquitin-conjugating enzyme E2 G1 [K10575; EC 2.3.2.23]
  UBE2H (104256563): ubiquitin-conjugating enzyme E2 H [K10576; EC 2.3.2.23]
  UBE2I (104252022): ubiquitin-conjugating enzyme E2 I [K10577]
  UBE2N (104253639): ubiquitin-conjugating enzyme E2 N [K10580; EC 2.3.2.23]
  UBE2O (104260946): ubiquitin-conjugating enzyme E2 O [K10581; EC 2.3.2.24]
  UBE2Q1 (104258189): ubiquitin-conjugating enzyme E2 Q [K10582; EC 2.3.2.23]
  UBE2Q2 (104264489): ubiquitin-conjugating enzyme E2 Q [K10582; EC 2.3.2.23]
  UBE2Z (104251762): ubiquitin-conjugating enzyme E2 Z [K10585; EC 2.3.2.23]
  BIRC6 (104259061): baculoviral IAP repeat-containing protein 6 (apollon) [K10586; EC 2.3.2.23]
  UBE3A (104254185): ubiquitin-protein ligase E3 A [K10587; EC 2.3.2.26]
  UBE3B (104259756): ubiquitin-protein ligase E3 B [K10588; EC 2.3.2.26]
  UBE3C (104251666): ubiquitin-protein ligase E3 C [K10589; EC 2.3.2.26]
  TRIP12 (104260867): E3 ubiquitin-protein ligase TRIP12 [K10590; EC 2.3.2.26]
  NEDD4 (104259481): E3 ubiquitin-protein ligase NEDD4 [K10591; EC 2.3.2.26]
  UBR5 (104264338): E3 ubiquitin-protein ligase EDD1 [K10593; EC 2.3.2.26]
  HERC2 (104259746): E3 ubiquitin-protein ligase HERC2 [K10595; EC 2.3.2.26]
  UBE4A (104262605): ubiquitin conjugation factor E4 A [K10596; EC 2.3.2.27]
  UBE4B (104251260): ubiquitin conjugation factor E4 B [K10597; EC 2.3.2.27]
  PPIL2 (104256143): peptidyl-prolyl cis-trans isomerase-like 2 [K10598; EC 5.2.1.8]
  PRPF19 (104260851): pre-mRNA-processing factor 19 [K10599; EC 2.3.2.27]
  UBOX5 (104257499): U-box domain-containing protein 5 [K10600; EC 2.3.2.27]
  MGRN1 (104263000): E3 ubiquitin-protein ligase MGRN1 [K10604; EC 2.3.2.27]
  BRCA1 (104256017): breast cancer type 1 susceptibility protein [K10605; EC 2.3.2.27]
  FANCL (104264729): E3 ubiquitin-protein ligase FANCL [K10606; EC 2.3.2.27]
  TRIM32 (104259580): tripartite motif-containing protein 32 [K10607; EC 2.3.2.27]
  TRIM37 (104254785): tripartite motif-containing protein 37 [K10608; EC 2.3.2.27]
  CUL4B (104251028): cullin-4B [K10609]
  CUL4A (104251081): cullin-4A [K10609]
  DDB1 (104262087): DNA damage-binding protein 1 [K10610]
  RNF7 (104256980): RING-box protein 2 [K10611]
  CUL5 (104262506): cullin 5 [K10612]
  HERC3 (104261388): E3 ubiquitin-protein ligase HERC3 [K10614; EC 2.3.2.26]
  HERC4 (104263845): E3 ubiquitin-protein ligase HERC4 [K10615; EC 2.3.2.26]
  UBA2 (104251457): ubiquitin-like 1-activating enzyme E1 B [K10685; EC 6.2.1.45]
  UBA3 (104256238): NEDD8-activating enzyme E1 [K10686; EC 6.2.1.64]
  UBE2F (104261546): ubiquitin-conjugating enzyme E2 F [K10687; EC 2.3.2.34]
  UBE2W (104259908): ubiquitin-conjugating enzyme E2 W [K10688; EC 2.3.2.23, 2.3.2.25]
  UBA6 (104250735): ubiquitin-activating enzyme E1-like protein 2 [K10699; EC 6.2.1.45]
  ANAPC13 (104254116): anaphase-promoting complex subunit 13 [K12456]
  NEDD4L (104256008): E3 ubiquitin-protein ligase NEDD4-like [K13305; EC 2.3.2.26]
  BIRC2 (104260222): baculoviral IAP repeat-containing protein 2/3 [K16060]
  BIRC7 (104264521): baculoviral IAP repeat-containing protein 7/8 [K16061]
  PIAS2 (104250973): E3 SUMO-protein ligase PIAS2 [K16063; EC 2.3.2.-]
  PIAS3 (104257521): E3 SUMO-protein ligase PIAS3 [K16064; EC 2.3.2.-]
  PIAS4 (104251432): E3 SUMO-protein ligase PIAS4 [K16065; EC 2.3.2.27]
  104252652: ubiquitin-conjugating enzyme E2 E [K20217; EC 2.3.2.23]
  ANAPC16 (104252519): anaphase-promoting complex subunit 16 isoform X1 [K25229]

This pathway is Ubiquitin mediated proteolysis - Gavia stellata (red-throated loon).
KEGG pathway gste04120
Class: Genetic Information Processing > Folding, sorting and degradation

Protein ubiquitination plays an important role in eukaryotic cellular processes. It mainly functions as a signal for 26S proteasome dependent protein degradation. The addition of ubiquitin to proteins being degraded is performed by a reaction cascade consisting of three enzymes, named E1 (ubiquitin activating enzyme), E2 (ubiquitin conjugating enzyme), and E3 (ubiquitin ligase). Each E3 has specificity to its substrate, or proteins to be targeted by ubiquitination. Many E3s are discovered in eukaryotes and they are classified into four types: HECT type, U-box type, single RING-finger type, and multi-subunit RING-finger type. Multi-subunit RING-finger E3s are exemplified by cullin-Rbx E3s and APC/C. They consist of a RING-finger-containing subunit (RBX1 or RBX2) that functions to bind E2s, a scaffold-like cullin molecule, adaptor proteins, and a target recognizing subunit that binds substrates.
